Pathway: Penicillin and cephalosporin biosynthesis - Glycocaulis alkaliphilus
KEGG pathway gak00311
Organism: Glycocaulis alkaliphilus (Prokaryotes > Bacteria > Alphaproteobacteria > Glycocaulis)
Derived from the reference map by orthology, which does not show that the pathway is active here.
Only part of this genome's gene assignments is listed here.
Class: Metabolism > Biosynthesis of other secondary metabolites

[Reactions]
Cephalosporin C => (7R)-7-(5-Carboxy-5-oxopentanoyl)aminocephalosporinate. Cephalosporin C + H2O + Oxygen <=> (7R)-7-(5-Carboxy-5-oxopentanoyl)aminocephalosporinate + Ammonia + Hydrogen peroxide (R07400, EC 1.4.3.3). Catalysed by D-amino-acid oxidase: X907_2755.
Penicillin => 6-Aminopenicillanate. Penicillin + H2O <=> Carboxylate + 6-Aminopenicillanate (R02170, EC 3.5.1.11). Catalysed by penicillin G amidase: X907_2560.
